A KEGG organism pathway
Organism: Gardnerella piotii (Prokaryotes > Bacteria > Actinomycetota > Gardnerella)
The steps and any description are KEGG's general ones. This genome's genes are matched to them by orthology.
Only part of this genome's gene assignments is listed here.

[Reactions]
  sn-Glycerol 3-phosphate => Glycerol. sn-Glycerol 3-phosphate + H2O <=> Glycerol + Orthophosphate (R00841, EC 3.1.3.21). Catalysed by glycerol-1-phosphatase: K9E43_05470.

This pathway is Glycerolipid metabolism - Gardnerella piotii.
KEGG pathway gpt00561
Class: Metabolism > Lipid metabolism
